Purine metabolism in Eikenella glucosivorans
Subsystem of 2766967.3 (emmamglass/ProbioticsAndWomensHealth), a genome-scale metabolic model of Eikenella glucosivorans. It holds 66 reactions and 62 genes.
The model file names no subsystems; reactions are grouped by the subsystem or pathway that their identifiers have in BiGG, VMH, KEGG or MetaCyc, so a group may be only a fragment of its pathway.
The model names genes by KEGG entries, such as ecor:SAMEA4412678_0636. These are probably homologs, not this organism's own genes.

1. Gtp Diphosphokinase (rxn33193_c), EC 2.7.6.5
   ATP + GTP <-> AMP + Guanosine 5'-triphosphate,3'-diphosphate + 2 H+  (cytosol)
   Genes: ecor:SAMEA4412678_0636 or ecor:SAMEA4412678_0416

2. Guanosine-5'-Triphosphate,3'-Diphosphate Pyrophosphatase (rxn33412_c), EC 3.6.1.11, 3.6.1.40
   H2O + Guanosine 5'-triphosphate,3'-diphosphate -> Phosphate + H+ + Guanosine 3',5'-bis(diphosphate)  (cytosol)
   Genes: tav:G4V39_10830 or ecor:SAMEA4412678_2160

3. Guanosine-3',5'-bis(diphosphate) 3'-pyrophosphohydrolase (rxn33062_c), EC 3.1.7.2
   Guanosine 3',5'-bis(diphosphate) + H2O -> GDP + PPi  (cytosol)
   Genes: ecor:SAMEA4412678_0636

4. Sulfate Adenylyltransferase (rxn33490_c), EC 2.7.7.4
   APS + PPi -> Sulfate + ATP  (cytosol)
   Genes: sno:Snov_3279 or nsf:FAH66_09820 or pmob:HG718_01310 or met:M446_5479 or nsf:FAH66_09825 or ahu:A6A40_03165 or taz:TREAZ_1731 or eal:EAKF1_ch3242

5. Adenylylsulfate Kinase (rxn27688_c), EC 2.7.1.25
   ATP + APS <-> 3-phosphoadenylylsulfate + ADP + H+  (cytosol)
   Genes: sno:Snov_3279 or pmob:HG718_01310 or ahu:A6A40_03165 or taz:TREAZ_1731

6. ATP:IDP phosphotransferase (rxn33573_c), EC 2.7.4.6
   IDP + ATP <-> ITP + ADP  (cytosol)
   Genes: eex:EZJ17_08900

7. Inosine 5'-triphosphate pyrophosphohydrolase (rxn32148_c), EC 3.6.1.-, 3.6.1.19, 3.6.1.8
   H2O + ITP -> PPi + 2 H+ + IMP  (cytosol)
   Genes: ecor:SAMEA4412678_1993 or gct:GC56T3_0826

8. ADENYLOSUCCINATE-SYNTHASE-RXN (rxn27686_c), EC 6.3.4.4
   L-Aspartate + IMP + GTP -> Adenylosuccinate + Phosphate + GDP + 2 H+  (cytosol)
   Genes: ecor:SAMEA4412678_0689

9. 6-N-(1,2-dicarboxyethyl)AMP AMP-lyase (rxn27708_c), EC 4.3.2.2
   Adenylosuccinate <-> AMP + Fumarate  (cytosol)
   Genes: ecor:SAMEA4412678_0901

10. 6-N-(1,2-Dicarboxyethyl)Amp Amp-Lyase (rxn35698_c), EC 4.3.2.2
   SAICAR <-> Fumarate + AICAR  (cytosol)
   Genes: ecor:SAMEA4412678_0901

11. 10-Formyltetrahydrofolate:5'-phosphoribosyl-5-amino-4- (rxn27692_c), EC 2.1.2.3
   AICAR + 10-Formyltetrahydrofolate <-> FAICAR + Tetrahydrofolate  (cytosol)
   Genes: nel:NELON_00450

12. Phosphoribosylglycinamide Formyltransferase (rxn32750_c), EC 2.1.2.2
   10-Formyltetrahydrofolate + GAR <-> H+ + Tetrahydrofolate + N-Formyl-GAR  (cytosol)
   Genes: ecor:SAMEA4412678_1751

13. Phosphoribosylformylglycinamidine Synthase (rxn32174_c), EC 6.3.5.3
   H2O + ATP + L-Glutamine + N-Formyl-GAR -> ADP + Phosphate + L-Glutamate + H+ + 5'-Phosphoribosylformylglycinamidine  (cytosol)
   Genes: eex:EZJ17_04370

14. Phosphoribosylformylglycinamidine Cyclo-Ligase (rxn32851_c), EC 6.3.3.1
   5'-Phosphoribosylformylglycinamidine + ATP <-> AIR + ADP + Phosphate + H+  (cytosol)
   Genes: eex:EZJ17_08065

15. 5-Amino-1-(5-Phospho-D-Ribosyl)Imidazole:Carbon-Dioxide Ligase (Adp-Forming) (rxn05114_c), EC 6.3.4.18
   ATP + H2CO3 + AIR -> 5-phosphoribosyl-5-carboxyaminoimidazole + ADP + Phosphate + 2 H+  (cytosol)
   Genes: eex:EZJ17_06695

16. 1-(5-Phospho-D-ribosyl)-5-amino-4-imidazolecarboxylate carboxy-lyase (rxn02938_c), EC 4.1.1.21
   5'-Phosphoribosyl-4-carboxy-5-aminoimidazole + H+ <-> CO2 + AIR  (cytosol)

17. IMP 1,2-hydrolase (decyclizing) (rxn30710_c), EC 2.1.2.3, 3.5.4.10
   FAICAR -> H2O + IMP  (cytosol)
   Genes: nel:NELON_00450

18. 5'-AMP nucleotidase (rxn30907_c), EC 3.1.3.5, 3.1.3.99
   H2O + IMP <-> Inosine + Phosphate  (cytosol)
   Genes: bih:BIP78_1623 or nsi:A6J88_08215 or mdv:C5Q96_06450 or ecor:SAMEA4412678_1028

19. IMP dehydrogenase (rxn27944_c), EC 1.1.1.205
   H2O + NAD + IMP <-> NADH + H+ + XMP  (cytosol)
   Genes: ecor:SAMEA4412678_1738

20. Xanthosine 5'-Phosphate Phosphohydrolase (rxn33762_c), EC 3.1.3.5
   H2O + XMP -> Xanthosine + Phosphate  (cytosol)
   Genes: bih:BIP78_1623 or nsi:A6J88_08215 or mdv:C5Q96_06450 or ecor:SAMEA4412678_1028

21. Gmp Synthetase (rxn27919_c), EC 6.3.4.1, 6.3.5.2
   ATP + NH3 + XMP -> PPi + AMP + 3 H+ + GMP  (cytosol)
   Genes: lsz:JCM16776_0247 or nci:NCTC10296_01613

22. Guanylate Kinase (rxn32176_c), EC 2.7.4.8
   GMP + ATP + H+ <-> ADP + GDP  (cytosol)
   Genes: eex:EZJ17_06665 or btg:BTB_502p06140

23. 5'-AMP nucleotidase (rxn30908_c), EC 3.1.3.5
   H2O + GMP <-> Guanosine + Phosphate  (cytosol)
   Genes: bih:BIP78_1623 or nsi:A6J88_08215 or mdv:C5Q96_06450 or ecor:SAMEA4412678_1028

24. GMP synthase (rxn38134_c), EC 6.3.5.2
   H2O + ATP + L-Glutamine + XMP -> PPi + AMP + L-Glutamate + 3 H+ + GMP  (cytosol)
   Genes: lsz:JCM16776_0247 or nci:NCTC10296_01613

25. ATP:ADP phosphatransferase (rxn14393_c)
   ->
   Genes: eex:EZJ17_08900 Closed in the default model.

26. Gdp Phosphotransferase (rxn33024_c), EC 2.7.4.6
   ATP + GDP <-> ADP + GTP  (cytosol)
   Genes: eex:EZJ17_08900

27. Atp:Didp Phosphotransferase (rxn02517_c), EC 2.7.4.6
   dIDP + ATP <-> dITP + ADP  (cytosol)
   Genes: eex:EZJ17_08900

28. 2'-Deoxyinosine-5'-triphosphate pyrophosphohydrolase (rxn02518_c), EC 3.6.1.-, 3.6.1.19
   H2O + dITP -> dIMP + PPi + 2 H+  (cytosol)
   Genes: ecor:SAMEA4412678_1993 or gct:GC56T3_0826

29. 3.6.4.9-RXN (rxn38233_c), EC 3.6.1.15, 3.6.1.3, 3.6.1.5
   H2O + ATP -> ADP + Phosphate + H+  (cytosol)
   Genes: dra:DR_2453 or ecor:SAMEA4412678_0333 or nel:NELON_06850 or gps:C427_1952

30. 5-carboxyamino-1-(5-phospho-D-ribosyl)imidazole carboxymutase (rxn05115_c), EC 5.4.99.18
   5'-Phosphoribosyl-4-carboxy-5-aminoimidazole -> 5-phosphoribosyl-5-carboxyaminoimidazole + H+  (cytosol)
   Genes: ecor:SAMEA4412678_0091

31. APS:ATP adenylyltransferase (rxn35431_c), EC 2.7.7.53
   ATP + APS -> AppppA + Sulfate + H+  (cytosol)
   Genes: cef:CE0265 or pyn:PNA2_1521

32. Bis(5'-Nucleosyl)-Tetraphosphatase (Symmetrical) (rxn35438_c), EC 3.6.1.41
   H2O + AppppA <-> 2 ADP  (cytosol)
   Genes: mbah:HYN46_02300 or eex:EZJ17_08425

33. P1,P4-Bis(5'-Adenosyl)-Tetraphosphate Adenylohydrolase (rxn00133_c), EC 3.6.1.17, 3.6.1.61
   H2O + AppppA <-> ATP + AMP + H+  (cytosol)
   Genes: ttn:TTX_1445

34. ADP:ATP adenylyltransferase (rxn35428_c), EC 2.7.7.53
   ATP + ADP -> Phosphate + H+ + AppppA  (cytosol)
   Genes: cef:CE0265 or pyn:PNA2_1521

35. Adenylate Cyclase, Nucleus (rxn35429_c), EC 4.6.1.1
   ATP -> cAMP + PPi + H+  (cytosol)
   Genes: arp:NIES39_E02730 or fri:FraEuI1c_6737 or rhz:RHPLAN_69280 or metu:GNH96_15220 or pser:ABRG53_0221 or oac:Oscil6304_5106

36. Guanylate Cyclase, Nucleus (rxn35443_c), EC 4.6.1.1, 4.6.1.2
   GTP -> cGMP + PPi + H+  (cytosol)
   Genes: arp:NIES39_E02730 or fri:FraEuI1c_6737 or rhz:RHPLAN_69280 or metu:GNH96_15220 or pser:ABRG53_0221 or oac:Oscil6304_5106

37. GTP diphosphohydrolase (diphosphate-forming) (rxn33568_c), EC 3.6.1.19, 3.6.1.8
   H2O + GTP -> PPi + 2 H+ + GMP  (cytosol)
   Genes: ecor:SAMEA4412678_1993 or gct:GC56T3_0826

38. 5'-Nucleotidase (rxn31973_c), EC 3.1.3.5
   H2O + AMP -> Adenosine + Phosphate  (cytosol)
   Genes: bih:BIP78_1623 or nsi:A6J88_08215 or mdv:C5Q96_06450 or ecor:SAMEA4412678_1028

39. Adenosine ribohydrolase (rxn00927_c), EC 3.2.2.1, 3.2.2.7, 3.2.2.8
   H2O + Adenosine <-> D-Ribose + Adenine  (cytosol)

40. Adenine aminohydrolase (rxn00926_c), EC 3.5.4.2
   H2O + H+ + Adenine <-> HYXN + NH3  (cytosol)
   Genes: acin:CBP34_04590

41. Hypoxanthine Phosphoribosyltransferase (rxn32969_c), EC 2.4.2.8
   PRPP + HYXN -> PPi + H+ + IMP  (cytosol)
   Genes: eex:EZJ17_07770

42. Amp Phosphoribohydrolase (rxn15018_c), EC 3.2.2.4
   H2O + AMP <-> alpha-D-Ribose 5-phosphate + Adenine  (cytosol)
   Genes: ksd:KS2013_1280

43. ADENPRIBOSYLTRAN-RXN (rxn38024_c), EC 2.4.2.7, 2.4.2.8
   PRPP + Adenine -> PPi + AMP + H+  (cytosol)
   Genes: eex:EZJ17_07770 or ecor:SAMEA4412678_0415

44. 2'-Deoxyadenosine 5'-monophosphate phosphohydrolase (rxn33474_c), EC 3.1.3.5
   dAMP + H2O -> Deoxyadenosine + Phosphate  (cytosol)
   Genes: bih:BIP78_1623 or nsi:A6J88_08215 or mdv:C5Q96_06450 or ecor:SAMEA4412678_1028

45. Atp:Damp Phosphotransferase (rxn32473_c), EC 2.7.4.11, 2.7.4.3
   ATP + H+ + dAMP <-> ADP + dADP  (cytosol)
   Genes: ecor:SAMEA4412678_1985

46. Dadp Phosphotransferase (rxn31847_c), EC 2.7.4.6
   dADP + ATP <-> dATP + ADP  (cytosol)
   Genes: eex:EZJ17_08900

47. 2'-Deoxyadenosine 5'-diphosphate:oxidized-thioredoxin (rxn30428_c), EC 1.17.4.1
   ADP + trdrd <-> H2O + dADP + trdox  (cytosol)
   Genes: nsf:FAH66_03925 or ecor:SAMEA4412678_2113

48. 2'-Deoxyguanosine 5'-diphosphate:oxidized-thioredoxin (rxn30429_c), EC 1.17.4.1
   GDP + trdrd <-> H2O + dGDP + trdox  (cytosol)
   Genes: nsf:FAH66_03925 or ecor:SAMEA4412678_2113

49. Dgdp Phosphotransferase (rxn33383_c), EC 2.7.4.6
   dGDP + ATP <-> dGTP + ADP  (cytosol)
   Genes: eex:EZJ17_08900

50. 2'-Deoxyguanosine 5'-triphosphate diphosphohydrolase (rxn32974_c), EC 3.6.1.-, 3.6.1.19
   H2O + dGTP -> PPi + 2 H+ + dGMP  (cytosol)
   Genes: ecor:SAMEA4412678_1993 or gct:GC56T3_0826

51. Dgmp Phosphotransferase (rxn32939_c), EC 2.7.4.12, 2.7.4.8
   dGMP + ATP + H+ <-> ADP + dGDP  (cytosol)
   Genes: eex:EZJ17_06665 or btg:BTB_502p06140

52. 2'-Deoxyguanosine 5'-monophosphate phosphohydrolase (rxn32378_c), EC 3.1.3.5
   H2O + dGMP -> Deoxyguanosine + Phosphate  (cytosol)
   Genes: bih:BIP78_1623 or nsi:A6J88_08215 or mdv:C5Q96_06450 or ecor:SAMEA4412678_1028

53. ATP:deoxyguanosine 5'-phosphotransferase (rxn01444_c), EC 2.7.1.113
   ATP + Deoxyguanosine <-> ADP + H+ + dGMP  (cytosol)
   Genes: eex:EZJ17_05730

54. dGTP triphosphohydrolase (rxn01352_c), EC 3.1.5.1
   H2O + dGTP <-> Deoxyguanosine + H+ + Triphosphate  (cytosol)
   Genes: ecor:SAMEA4412678_1399

55. Adenylokinase (rxn27685_c), EC 2.7.4.3
   ATP + AMP + H+ <-> 2 ADP  (cytosol)
   Genes: ecor:SAMEA4412678_1985

56. Phosphoribosylaminoimidazole-Succinocarboxamide Synthetase (rxn37546_c), EC 6.3.2.6
   ATP + L-Aspartate + 5'-Phosphoribosyl-4-carboxy-5-aminoimidazole -> SAICAR + ADP + Phosphate + 2 H+  (cytosol)
   Genes: ecor:SAMEA4412678_2117

57. Diphosphate 5-Phospho-Alpha-D-Ribosyltransferase (rxn32386_c), EC 2.4.2.22, 2.4.2.7, 2.4.2.8
   PRPP + Guanine -> PPi + H+ + GMP  (cytosol)
   Genes: eex:EZJ17_07770 or fer:FNB15_18650 or ecor:SAMEA4412678_0415

58. Xmp:Pyrophosphate Phosphoribosyltransferase (rxn33365_c), EC 2.4.2.22, 2.4.2.8
   XAN + PRPP -> PPi + H+ + XMP  (cytosol)
   Genes: eex:EZJ17_07770 or fer:FNB15_18650

59. Glutamine Ribosylpyrophosphate 5-Phosphate Amidotransferase (rxn28100_c), EC 2.4.2.14
   H2O + L-Glutamine + PRPP -> PPi + L-Glutamate + H+ + 5-Phosphoribosylamine  (cytosol)
   Genes: ecor:SAMEA4412678_1362

60. Phosphoribosylglycinamide Synthetase (rxn27916_c), EC 6.3.4.13
   5-Phosphoribosylamine + ATP + Glycine -> ADP + Phosphate + H+ + GAR  (cytosol)
   Genes: ecor:SAMEA4412678_0971

61. Urate,Nadh:Oxygen Oxidoreductase (5-Hydroxyisourate Forming) (rxn16356_c), EC 1.14.13.113
   Urate + NADH + O2 + H+ -> 5-Hydroxyisourate + H2O + NAD  (cytosol)
   Genes: kgy:EHF36_08190

62. P1,P4-Bis(5'-nucleosyl)-tetraphosphate nucleotidohydrolase (rxn02020_c), EC 3.6.1.17
   XppppX + H2O -> H+ + XMP + XTP  (cytosol)
   Genes: ttn:TTX_1445

63. XTP pyrophosphohydrolase (rxn01962_c), EC 3.6.1.-, 3.6.1.19, 3.6.1.66
   XTP + H2O -> XMP + PPi + 2 H+  (cytosol)
   Genes: ecor:SAMEA4412678_1993 or gct:GC56T3_0826

64. Bis(5'-Nucleosyl)-Tetraphosphatase (Asymmetrical) (rxn32324_c), EC 3.6.1.17
   GppppG + H2O -> GTP + H+ + GMP  (cytosol)
   Genes: ttn:TTX_1445

65. Adp-Ribose Pyrophosphatase (rxn28560_c), EC 3.6.1.-, 3.6.1.13, 3.6.1.21
   ADPribose + H2O -> AMP + 2 H+ + ribose-5-phosphate  (cytosol)
   Genes: ecor:SAMEA4412678_2162

66. 1-(5'-Phosphoribosyl)-5-Amino-4-Imidazolecarboxamide:Pyrophosphate Phosphoribosyltransferase (rxn03039_c), EC 2.4.2.7
   5-Amino-4-imidazolecarboxyamide + PRPP -> AICAR + PPi + H+  (cytosol)
   Genes: ecor:SAMEA4412678_0415

Genes: ecor:SAMEA4412678_0636, ecor:SAMEA4412678_0416, sno:Snov_3279, nsf:FAH66_09820, pmob:HG718_01310, met:M446_5479, nsf:FAH66_09825, ahu:A6A40_03165, taz:TREAZ_1731, eal:EAKF1_ch3242, eex:EZJ17_08900, dra:DR_2453, ecor:SAMEA4412678_0333, nel:NELON_06850, gps:C427_1952, ecor:SAMEA4412678_0091, eex:EZJ17_08065, ecor:SAMEA4412678_0689, cef:CE0265, pyn:PNA2_1521, mbah:HYN46_02300, eex:EZJ17_08425, acin:CBP34_04590, arp:NIES39_E02730, fri:FraEuI1c_6737, rhz:RHPLAN_69280, metu:GNH96_15220, pser:ABRG53_0221, oac:Oscil6304_5106, eex:EZJ17_06665, btg:BTB_502p06140, ecor:SAMEA4412678_1993, gct:GC56T3_0826, bih:BIP78_1623, nsi:A6J88_08215, mdv:C5Q96_06450, ecor:SAMEA4412678_1028, ecor:SAMEA4412678_1751, ksd:KS2013_1280, ecor:SAMEA4412678_1985, tav:G4V39_10830, ecor:SAMEA4412678_2160, ecor:SAMEA4412678_2117, eex:EZJ17_07770, ecor:SAMEA4412678_0415, fer:FNB15_18650, ecor:SAMEA4412678_0971, nel:NELON_00450, lsz:JCM16776_0247, nci:NCTC10296_01613, ecor:SAMEA4412678_0901, ecor:SAMEA4412678_1362, ecor:SAMEA4412678_1738, kgy:EHF36_08190, eex:EZJ17_06695, nsf:FAH66_03925, ecor:SAMEA4412678_2113, eex:EZJ17_05730, ttn:TTX_1445, ecor:SAMEA4412678_2162, eex:EZJ17_04370, ecor:SAMEA4412678_1399